Lipoic acid metabolism - Limosilactobacillus portuensis
KEGG pathway lpor00785
Organism: Limosilactobacillus portuensis (Prokaryotes > Bacteria > Bacilli > Limosilactobacillus)
Derived from the reference map by orthology, which does not show that the pathway is active here.
Class: Metabolism > Metabolism of cofactors and vitamins

## Pyruvate oxidation, pyruvate => acetyl-CoA (module M00307, complete in this genome)
1. Pyruvate + Thiamin diphosphate => 2-(alpha-Hydroxyethyl)thiamine diphosphate. Pyruvate + Thiamin diphosphate <=> 2-(alpha-Hydroxyethyl)thiamine diphosphate + CO2 (R00014, EC 1.2.4.1). Catalysed by pyruvate dehydrogenase E1 component subunit alpha: pdhA (PRK60_05535); pyruvate dehydrogenase E1 component subunit beta: PRK60_05530.
2. 2-(alpha-Hydroxyethyl)thiamine diphosphate + Enzyme N6-(lipoyl)lysine <=> [Dihydrolipoyllysine-residue acetyltransferase] S-acetyldihydrolipoyllysine + Thiamin diphosphate (R03270, EC 1.2.4.1). Catalysed by pyruvate dehydrogenase E1 component subunit alpha: pdhA; pyruvate dehydrogenase E1 component subunit beta: PRK60_05530.
3. [Dihydrolipoyllysine-residue acetyltransferase] S-acetyldihydrolipoyllysine => Acetyl-CoA + Enzyme N6-(dihydrolipoyl)lysine. Acetyl-CoA + Enzyme N6-(dihydrolipoyl)lysine <=> CoA + [Dihydrolipoyllysine-residue acetyltransferase] S-acetyldihydrolipoyllysine (R02569, EC 2.3.1.12). Catalysed by pyruvate dehydrogenase E2 component (dihydrolipoyllysine-residue acetyltransferase): PRK60_05525.
- Alternative to steps 1-3: Pyruvate => Acetyl-CoA. Pyruvate + CoA + NAD+ <=> Acetyl-CoA + CO2 + NADH + H+ (R00209, EC 1.2.1.104). Catalysed by pyruvate dehydrogenase E1 component subunit alpha: pdhA; pyruvate dehydrogenase E1 component subunit beta: PRK60_05530; dihydrolipoyl dehydrogenase: lpdA (PRK60_05520); pyruvate dehydrogenase E2 component (dihydrolipoyllysine-residue acetyltransferase): PRK60_05525.
4. Enzyme N6-(dihydrolipoyl)lysine <=> Enzyme N6-(lipoyl)lysine. Enzyme N6-(dihydrolipoyl)lysine + NAD+ <=> Enzyme N6-(lipoyl)lysine + NADH + H+ (R07618, EC 1.8.1.4). Catalysed by dihydrolipoyl dehydrogenase: lpdA.

## Further reactions
- Dihydrolipoylprotein => Enzyme N6-(dihydrolipoyl)lysine. Dihydrolipoylprotein + Lipoyl-carrier protein E2 <=> Glycine cleavage system H + Enzyme N6-(dihydrolipoyl)lysine (R12432, EC 2.3.1.204). Catalysed by lipoyl-[GcvH]:protein N-lipoyltransferase: PRK60_08215.
- Dihydrolipoylprotein <=> Lipoylprotein. Dihydrolipoylprotein + NAD+ <=> Lipoylprotein + NADH + H+ (R03815, EC 1.8.1.4). Catalysed by dihydrolipoyl dehydrogenase: lpdA.
- (R)-Lipoate => Lipoyl-AMP. ATP + (R)-Lipoate <=> Diphosphate + Lipoyl-AMP (R07770, EC 6.3.1.20). Catalysed by lipoate---protein ligase: PRK60_00410, PRK60_03860.
- Octanoic acid => [Lipoyl-carrier protein E2]-N6-octanoyl-L-lysine. ATP + Octanoic acid + Lipoyl-carrier protein E2 <=> [Lipoyl-carrier protein E2]-N6-octanoyl-L-lysine + AMP + Diphosphate (R12429, EC 6.3.1.20). Catalysed by lipoate---protein ligase: PRK60_00410, PRK60_03860.
- (R)-Lipoate => Lipoylprotein. ATP + (R)-Lipoate + Glycine cleavage system H <=> Lipoylprotein + AMP + Diphosphate (R12433, EC 6.3.1.20). Catalysed by lipoate---protein ligase: PRK60_00410, PRK60_03860.
- Dihydrolipoate => Dihydrolipoyl-AMP. ATP + Dihydrolipoate <=> Dihydrolipoyl-AMP + Diphosphate (R12434). Catalysed by lipoate---protein ligase: PRK60_00410, PRK60_03860.
- (R)-Lipoate => Enzyme N6-(lipoyl)lysine. ATP + (R)-Lipoate + Lipoyl-carrier protein E2 <=> Enzyme N6-(lipoyl)lysine + AMP + Diphosphate (R12449, EC 6.3.1.20). Catalysed by lipoate---protein ligase: PRK60_00410, PRK60_03860.

## Compounds on the reference map, across all species
CO2; Ammonia; Pyruvate; Acetyl-CoA; 2-Oxoglutarate; Glycine; Thiamin diphosphate; Succinyl-CoA; Tetrahydrofolate; 3-Methyl-2-oxobutanoic acid; 5,10-Methylenetetrahydrofolate; 4-Methyl-2-oxopentanoate; 2-Oxoadipate; Glutaryl-CoA; 2-Methylpropanoyl-CoA; (S)-3-Methyl-2-oxopentanoic acid; [Protein]-S8-aminomethyldihydrolipoyllysine; Octanoyl-CoA; Lipoylprotein; Dihydrolipoate; 3-Methylbutanoyl-CoA; Dihydrolipoylprotein; 2-(alpha-Hydroxyethyl)thiamine diphosphate; 3-Carboxy-1-hydroxypropyl-ThPP; Octanoyl-[acp]; [Dihydrolipoyllysine-residue succinyltransferase] S-glutaryldihydrolipoyllysine; Octanoic acid; Enzyme N6-(lipoyl)lysine; Enzyme N6-(dihydrolipoyl)lysine; 3-Methyl-1-hydroxybutyl-ThPP; [Dihydrolipoyllysine-residue (2-methylpropanoyl)transferase] S-(3-methylbutanoyl)dihydrolipoyllysine; 2-Methyl-1-hydroxypropyl-ThPP; [Dihydrolipoyllysine-residue (2-methylpropanoyl)transferase] S-(2-methylpropanoyl)dihydrolipoyllysine; 2-Methyl-1-hydroxybutyl-ThPP; [Dihydrolipoyllysine-residue (2-methylpropanoyl)transferase] S-(2-methylbutanoyl)dihydrolipoyllysine; (S)-2-Methylbutanoyl-CoA; Lipoyl-AMP; (R)-Lipoate; [Dihydrolipoyllysine-residue succinyltransferase] S-succinyldihydrolipoyllysine; [Dihydrolipoyllysine-residue acetyltransferase] S-acetyldihydrolipoyllysine; [Glycine cleavage system H]-N6-octanoyl-L-lysine; [Lipoyl-carrier protein E2]-N6-octanoyl-L-lysine; Dihydrolipoyl-AMP; 4-Carboxy-1-hydroxybutyryl-ThPP

## Modules complete in this genome
- Pyruvate oxidation, pyruvate => acetyl-CoA (M00307)

## Related pathways
- Citrate cycle (TCA cycle); Fatty acid biosynthesis; Glycine, serine and threonine metabolism; Valine, leucine and isoleucine degradation; Lysine degradation; Pyruvate metabolism
